Organism: Chryseobacterium geocarposphaerae. Proteins placed by automatic annotation (unreviewed entries).

Other members. Genes: CLV73_3804 (A0A2M9BXB5)

Pathway: alginate biosynthesis (glycan biosynthesis) in Chryseobacterium geocarposphaerae.
